Glycerophospholipid metabolism in Hymenobacter sedentarius DG5B
Subsystem of EMBL GEMs Hymenobacter sedentarius DG5B, a genome-scale metabolic model of Hymenobacter sedentarius DG5B. It holds 115 reactions and 11 genes.
The model file names no subsystems; reactions are grouped by the subsystem or pathway that their identifiers have in BiGG, VMH, KEGG or MetaCyc, so a group may be only a fragment of its pathway.

- 2-Acyl-sn-glycero-3-phosphoethanolamine (n-C12:0) + ATP + Dodecanoate (n-C12:0) -> AMP + Phosphatidylethanolamine (didodecanoyl, n-C12:0) + Diphosphate in the cytosol. 2-acyl-glycerophospho-ethanolamine acyltransferase (n-C12:0), no gene assigned.
- 2-Acyl-sn-glycero-3-phosphoglycerol (n-C14:1) + ATP + Tetradecenoate (n-C14:1) -> AMP + Phosphatidylglycerol (ditetradec-7-enoyl, n-C14:1) + Diphosphate in the cytosol. 2-acyl-glycerophospho-glycerol acyltransferase (n-C14:1), no gene assigned.
- Dodecanoyl-ACP (n-C12:0ACP) + H+ + Phosphate -> Acyl carrier protein + Dodecanoly-phosphate (n-C12:0) in the cytosol. Acyl-(acyl carrier protein):phosphate acyltransferase (C12:0), encoded by WP_068194509.1.
- Dodecanoly-phosphate (n-C12:0) + Glycerol 3-phosphate -> 1-dodecanoyl-sn-glycerol 3-phosphate + H+ + Phosphate in the cytosol. Acyl-phosphate:glycerol-3-phosphate acyltransferase (C12:0), encoded by WP_068189093.1.
- 1-dodecanoyl-sn-glycerol 3-phosphate + Dodecanoyl-ACP (n-C12:0ACP) -> Acyl carrier protein + 1,2-didodecanoyl-sn-glycerol 3-phosphate in the cytosol. 1-tetradecanoyl-sn-glycerol 3-phosphate O-acyltransferase (n-C12:0) (EC 2.3.1.51), encoded by WP_082685032.1.
- CTP + H+ + 1,2-didodecanoyl-sn-glycerol 3-phosphate -> CDP-1,2-didodecanoylglycerol + Diphosphate in the cytosol. CDP-diacylglycerol synthetase (n-C12:0) (EC 2.7.7.41), encoded by WP_068189001.1 or WP_082684963.1.
- CDP-1,2-didodecanoylglycerol + Glycerol 3-phosphate -> CMP + H+ + Phosphatidylglycerophosphate (didodecanoyl, n-C12:0) in the cytosol. Phosphatidylglycerol synthase (n-C12:0) (EC 2.7.8.5), no gene assigned.
- H2O + Phosphatidylglycerophosphate (didodecanoyl, n-C12:0) -> Phosphatidylglycerol (didodecanoyl, n-C12:0) + Phosphate in the cytosol. Phosphatidylglycerol phosphate phosphatase (n-C14:0) (EC 3.1.3.27), no gene assigned.
- H+ + Myristoyl-ACP (n-C14:0ACP) + Phosphate -> Acyl carrier protein + Tetradecanoyl-phosphate (n-C14:0) in the cytosol. Acyl-(acyl carrier protein):phosphate acyltransferase (C14:0), encoded by WP_068194509.1.
- Glycerol 3-phosphate + Tetradecanoyl-phosphate (n-C14:0) -> 1-tetradecanoyl-sn-glycerol 3-phosphate + H+ + Phosphate in the cytosol. Acyl-phosphate:glycerol-3-phosphate acyltransferase (C14:0), encoded by WP_068189093.1.
- 1-tetradecanoyl-sn-glycerol 3-phosphate + Myristoyl-ACP (n-C14:0ACP) -> Acyl carrier protein + 1,2-ditetradecanoyl-sn-glycerol 3-phosphate in the cytosol. 1-tetradecanoyl-sn-glycerol 3-phosphate O-acyltransferase (n-C14:0) (EC 2.3.1.51), no gene assigned.
- CTP + H+ + 1,2-ditetradecanoyl-sn-glycerol 3-phosphate -> CDP-1,2-ditetradecanoylglycerol + Diphosphate in the cytosol. CDP-diacylglycerol synthetase (n-C14:0) (EC 2.7.7.41), encoded by WP_068189001.1 or WP_082684963.1.
- CDP-1,2-ditetradecanoylglycerol + Glycerol 3-phosphate -> CMP + H+ + Phosphatidylglycerophosphate (ditetradecanoyl, n-C14:0) in the cytosol. Phosphatidylglycerol synthase (n-C14:0), no gene assigned.
- H2O + Phosphatidylglycerophosphate (ditetradecanoyl, n-C14:0) -> Phosphatidylglycerol (ditetradecanoyl, n-C14:0) + Phosphate in the cytosol. Phosphatidylglycerol phosphate phosphatase (n-C14:0), no gene assigned.
- CDP-1,2-ditetradecanoylglycerol + L-Serine -> CMP + H+ + Phosphatidylserine (ditetradecanoyl, n-C14:0) in the cytosol. Phosphatidylserine syntase (n-C14:0), no gene assigned.
- H+ + Phosphatidylserine (ditetradecanoyl, n-C14:0) -> CO2 + Phosphatidylethanolamine (ditetradecanoyl, n-C14:0) in the cytosol. Phosphatidylserine decarboxylase (n-C14:0), encoded by WP_068191397.1.
- H+ + Phosphate + Cis-tetradec-7-enoyl-[acyl-carrier protein] (n-C14:1) -> Acyl carrier protein + Tetradecanoyl-phosphate (n-C14:1) in the cytosol. Acyl-(acyl carrier protein):phosphate acyltransferase (C14:1), encoded by WP_068194509.1.
- Glycerol 3-phosphate + Tetradecanoyl-phosphate (n-C14:1) -> 1-tetradec-7-enoyl-sn-glycerol 3-phosphate + H+ + Phosphate in the cytosol. Acyl-phosphate:glycerol-3-phosphate acyltransferase (C14:1), encoded by WP_068189093.1.
- 1-tetradec-7-enoyl-sn-glycerol 3-phosphate + Cis-tetradec-7-enoyl-[acyl-carrier protein] (n-C14:1) -> Acyl carrier protein + 1,2-ditetradec-7-enoyl-sn-glycerol 3-phosphate in the cytosol. 1-tetradec-7-enoyl-sn-glycerol 3-phosphate O-acyltransferase (n-C14:1) (EC 2.3.1.51), no gene assigned.
- CTP + H+ + 1,2-ditetradec-7-enoyl-sn-glycerol 3-phosphate -> CDP-1,2-ditetradec-7-enoylglycerol + Diphosphate in the cytosol. CDP-diacylglycerol synthetase (n-C14:1) (EC 2.7.7.41), encoded by WP_082684963.1.
- CDP-1,2-ditetradec-7-enoylglycerol + L-Serine -> CMP + H+ + Phosphatidylserine (ditetradec-7-enoyl, n-C14:1) in the cytosol. Phosphatidylserine syntase (n-C14:1), no gene assigned.
- H+ + Phosphatidylserine (ditetradec-7-enoyl, n-C14:1) -> CO2 + Phosphatidylethanolamine (ditetradec-7-enoyl, n-C14:1) in the cytosol. Phosphatidylserine decarboxylase (n-C14:1), encoded by WP_068191397.1.
- H+ + Palmitoyl-ACP (n-C16:0ACP) + Phosphate -> Acyl carrier protein + Hexadecanoyl-phosphate (n-C16:0) in the cytosol. Acyl-(acyl carrier protein):phosphate acyltransferase (C16:0), encoded by WP_068194509.1.
- Glycerol 3-phosphate + Hexadecanoyl-phosphate (n-C16:0) -> 1-hexadecanoyl-sn-glycerol 3-phosphate + H+ + Phosphate in the cytosol. Acyl-phosphate:glycerol-3-phosphate acyltransferase (C16:0), encoded by WP_068189093.1.
- 1-hexadecanoyl-sn-glycerol 3-phosphate + Palmitoyl-ACP (n-C16:0ACP) -> Acyl carrier protein + 1,2-dihexadecanoyl-sn-glycerol 3-phosphate in the cytosol. 1-hexadecanoyl-sn-glycerol 3-phosphate O-acyltransferase (n-C16:0) (EC 2.3.1.51), encoded by WP_082685032.1.
- CTP + H+ + 1,2-dihexadecanoyl-sn-glycerol 3-phosphate -> CDP-1,2-dihexadecanoylglycerol + Diphosphate in the cytosol. CDP-diacylglycerol synthetase (n-C16:0) (EC 2.7.7.41), encoded by WP_068189001.1 or WP_082684963.1.
- CDP-1,2-dihexadecanoylglycerol + Myo-Inositol -> CMP + H+ + Phosphatidyl 1D myo inositol in the cytosol. CDPPT160, no gene assigned.
- CDP-1,2-dihexadecanoylglycerol + Glycerol 3-phosphate -> CMP + H+ + Phosphatidylglycerophosphate (dihexadecanoyl, n-C16:0) in the cytosol. Phosphatidylglycerol synthase (n-C16:0) (EC 2.7.8.5), no gene assigned.
- H2O + Phosphatidylglycerophosphate (dihexadecanoyl, n-C16:0) -> Phosphatidylglycerol (dihexadecanoyl, n-C16:0) + Phosphate in the cytosol. Phosphatidylglycerol phosphate phosphatase (n-C16:0) (EC 3.1.3.27), no gene assigned.
- CDP-1,2-dihexadecanoylglycerol + L-Serine -> CMP + H+ + Phosphatidylserine (dihexadecanoyl, n-C16:0) in the cytosol. Phosphatidylserine syntase (n-C16:0) (EC 2.7.8.8), no gene assigned.
- H+ + Phosphatidylserine (dihexadecanoyl, n-C16:0) -> CO2 + Phosphatidylethanolamine (dihexadecanoyl, n-C16:0) in the cytosol. Phosphatidylserine decarboxylase (n-C16:0) (EC 4.1.1.65), encoded by WP_068191397.1.
- H+ + Cis-hexadec-9-enoyl-[acyl-carrier protein] (n-C16:1) + Phosphate -> Acyl carrier protein + Hexadecanoyl-phosphate (n-C16:1) in the cytosol. Acyl-(acyl carrier protein):phosphate acyltransferase (C16:1), encoded by WP_068194509.1.
- Glycerol 3-phosphate + Hexadecanoyl-phosphate (n-C16:1) -> 1-hexadec-9-enoyl-sn-glycerol 3-phosphate + H+ + Phosphate in the cytosol. Acyl-phosphate:glycerol-3-phosphate acyltransferase (C16:1), encoded by WP_068189093.1.
- 1-hexadec-9-enoyl-sn-glycerol 3-phosphate + Cis-hexadec-9-enoyl-[acyl-carrier protein] (n-C16:1) -> Acyl carrier protein + 1,2-dihexadec-9-enoyl-sn-glycerol 3-phosphate in the cytosol. 1-hexadec-7-enoyl-sn-glycerol 3-phosphate O-acyltransferase (n-C16:1) (EC 2.3.1.51), encoded by WP_082685032.1.
- CTP + H+ + 1,2-dihexadec-9-enoyl-sn-glycerol 3-phosphate -> CDP-1,2-dihexadec-9-enoylglycerol + Diphosphate in the cytosol. CDP-diacylglycerol synthetase (n-C16:1) (EC 2.7.7.41), encoded by WP_068189001.1 or WP_082684963.1.
- CDP-1,2-dihexadec-9-enoylglycerol + Glycerol 3-phosphate -> CMP + H+ + Phosphatidylglycerophosphate (dihexadec-9-enoyl, n-C16:1) in the cytosol. Phosphatidylglycerol synthase (n-C16:1) (EC 2.7.8.5), no gene assigned.
- H2O + Phosphatidylglycerophosphate (dihexadec-9-enoyl, n-C16:1) -> Phosphatidylglycerol (dihexadec-9-enoyl, n-C16:1) + Phosphate in the cytosol. Phosphatidylglycerol phosphate phosphatase (n-C16:1) (EC 3.1.3.27), no gene assigned.
- CDP-1,2-dihexadec-9-enoylglycerol + L-Serine -> CMP + H+ + Phosphatidylserine (dihexadec-9-enoyl, n-C16:1) in the cytosol. Phosphatidylserine syntase (n-C16:1) (EC 2.7.8.8), no gene assigned.
- H+ + Phosphatidylserine (dihexadec-9-enoyl, n-C16:1) -> CO2 + Phosphatidylethanolamine (dihexadec-9enoyl, n-C16:1) in the cytosol. Phosphatidylserine decarboxylase (n-C16:1) (EC 4.1.1.65), encoded by WP_068191397.1.
- H+ + Octadecanoyl-ACP (n-C18:0ACP) + Phosphate -> Acyl carrier protein + Octadecanoyl-phosphate (n-C18:0) in the cytosol. Acyl-(acyl carrier protein):phosphate acyltransferase (C18:0), encoded by WP_068194509.1.
- Glycerol 3-phosphate + Octadecanoyl-phosphate (n-C18:0) -> 1-octadecanoyl-sn-glycerol 3-phosphate + H+ + Phosphate in the cytosol. Acyl-phosphate:glycerol-3-phosphate acyltransferase (C18:0), encoded by WP_068189093.1.
- 1-octadecanoyl-sn-glycerol 3-phosphate + Octadecanoyl-ACP (n-C18:0ACP) -> Acyl carrier protein + 1,2-dioctadecanoyl-sn-glycerol 3-phosphate in the cytosol. 1-octadecanoyl-sn-glycerol 3-phosphate O-acyltransferase (n-C18:0) (EC 2.3.1.51), encoded by WP_082685032.1.
- CTP + H+ + 1,2-dioctadecanoyl-sn-glycerol 3-phosphate -> CDP-1,2-dioctadecanoylglycerol + Diphosphate in the cytosol. CDP-diacylglycerol synthetase (n-C18:0) (EC 2.7.7.41), encoded by WP_068189001.1 or WP_082684963.1.
- CDP-1,2-dioctadecanoylglycerol + Glycerol 3-phosphate -> CMP + H+ + Phosphatidylglycerophosphate (dioctadecanoyl, n-C18:0) in the cytosol. Phosphatidylglycerol synthase (n-C18:0) (EC 2.7.8.5), no gene assigned.
- H2O + Phosphatidylglycerophosphate (dioctadecanoyl, n-C18:0) -> Phosphatidylglycerol (dioctadecanoyl, n-C18:0) + Phosphate in the cytosol. Phosphatidylglycerol phosphate phosphatase (n-C18:0) (EC 3.1.3.27), no gene assigned.
- CDP-1,2-dioctadecanoylglycerol + L-Serine -> CMP + H+ + Phosphatidylserine (dioctadecanoyl, n-C18:0) in the cytosol. Phosphatidylserine syntase (n-C18:0) (EC 2.7.8.8), no gene assigned.
- H+ + Phosphatidylserine (dioctadecanoyl, n-C18:0) -> CO2 + Phosphatidylethanolamine (dioctadecanoyl, n-C18:0) in the cytosol. Phosphatidylserine decarboxylase (n-C18:0) (EC 4.1.1.65), encoded by WP_068191397.1.
- H+ + Cis-octadec-11-enoyl-[acyl-carrier protein] (n-C18:1) + Phosphate -> Acyl carrier protein + Octadecanoyl-phosphate (n-C18:1) in the cytosol. Acyl-(acyl carrier protein):phosphate acyltransferase (C18:1), encoded by WP_068194509.1.
- Glycerol 3-phosphate + Octadecanoyl-phosphate (n-C18:1) -> 1-octadec-11-enoyl-sn-glycerol 3-phosphate + H+ + Phosphate in the cytosol. Acyl-phosphate:glycerol-3-phosphate acyltransferase (C18:1), encoded by WP_068189093.1.
- 1-octadec-11-enoyl-sn-glycerol 3-phosphate + Cis-octadec-11-enoyl-[acyl-carrier protein] (n-C18:1) -> Acyl carrier protein + 1,2-dioctadec-11-enoyl-sn-glycerol 3-phosphate in the cytosol. 1-octadec-7-enoyl-sn-glycerol 3-phosphate O-acyltransferase (n-C18:1) (EC 2.3.1.51), encoded by WP_082685032.1.
- CTP + H+ + 1,2-dioctadec-11-enoyl-sn-glycerol 3-phosphate -> CDP-1,2-dioctadec-11-enoylglycerol + Diphosphate in the cytosol. CDP-diacylglycerol synthetase (n-C18:1) (EC 2.7.7.41), encoded by WP_068189001.1 or WP_082684963.1.
- CDP-1,2-dioctadec-11-enoylglycerol + Glycerol 3-phosphate -> CMP + H+ + Phosphatidylglycerophosphate (dioctadec-11-enoyl, n-C18:1) in the cytosol. Phosphatidylglycerol synthase (n-C18:1) (EC 2.7.8.5), no gene assigned.
- H2O + Phosphatidylglycerophosphate (dioctadec-11-enoyl, n-C18:1) -> Phosphatidylglycerol (dioctadec-11-enoyl, n-C18:1) + Phosphate in the cytosol. Phosphatidylglycerol phosphate phosphatase (n-C18:1) (EC 3.1.3.27), no gene assigned.
- CDP-1,2-dioctadec-11-enoylglycerol + L-Serine -> CMP + H+ + Phosphatidylserine (dioctadec-11-enoyl, n-C18:1) in the cytosol. Phosphatidylserine syntase (n-C18:1) (EC 2.7.8.8), no gene assigned.
- H+ + Phosphatidylserine (dioctadec-11-enoyl, n-C18:1) -> CO2 + Phosphatidylethanolamine (dioctadec-11-enoyl, n-C18:1) in the cytosol. Phosphatidylserine decarboxylase (n-C18:1) (EC 4.1.1.65), encoded by WP_068191397.1.
- Acetol + H+ + NADH -> (R)-Propane-1,2-diol + NAD+ in the cytosol. Aldose reductase (acetol), no gene assigned.
- 1,2-Diacyl-sn-glycerol (didodecanoyl, n-C12:0) + ATP -> ADP + H+ + 1,2-didodecanoyl-sn-glycerol 3-phosphate in the cytosol. Diacylglycerol kinase (n-C12:0), encoded by WP_068198237.1.
- 1,2-Diacyl-sn-glycerol (ditetradec-7-enoyl, n-C14:1) + ATP -> ADP + H+ + 1,2-ditetradec-7-enoyl-sn-glycerol 3-phosphate in the cytosol. Diacylglycerol kinase (n-C14:1), encoded by WP_068198237.1.
- 1,2-Diacyl-sn-glycerol (dihexadecanoyl, n-C16:0) + ATP -> ADP + H+ + 1,2-dihexadecanoyl-sn-glycerol 3-phosphate in the cytosol. Diacylglycerol kinase (n-C16:0) (EC 2.7.1.107), encoded by WP_068198237.1.
- 1,2-Diacyl-sn-glycerol (dioctadecanoyl, n-C18:0) + ATP -> ADP + H+ + 1,2-dioctadecanoyl-sn-glycerol 3-phosphate in the cytosol. Diacylglycerol kinase (n-C18:0), encoded by WP_068198237.1.
- Sn-Glycero-3-phosphoethanolamine + H2O -> Ethanolamine + Glycerol 3-phosphate + H+ in the cytosol. Glycerophosphodiester phosphodiesterase (Glycerophosphoethanolamine) (EC 3.1.4.46), encoded by WP_068190443.1 or WP_082685154.1.
- Glycerol 3-phosphate + NAD+ <-> Dihydroxyacetone phosphate + H+ + NADH in the cytosol. Glycerol-3-phosphate dehydrogenase (NAD) (EC 1.1.1.94), encoded by WP_082685107.1.
- Glycerophosphoglycerol + H2O -> Glycerol + Glycerol 3-phosphate + H+ in the cytosol. Glycerophosphodiester phosphodiesterase (Glycerophosphoglycerol) (EC 3.1.4.46), encoded by WP_068190443.1 or WP_082685154.1.
- H2O + 1,2-ditetradec-7-enoyl-sn-glycerol 3-phosphate -> 1,2-Diacyl-sn-glycerol (ditetradec-7-enoyl, n-C14:1) + Phosphate in the periplasm. Phosphatidate phosphatase (periplasmic, n-C14:1), no gene assigned.
- H2O + Phosphatidylglycerophosphate (didodecanoyl, n-C12:0) -> Phosphatidylglycerol (didodecanoyl, n-C12:0) + Phosphate in the periplasm. Phosphatidylglycerol phosphate phosphatase (periplasm, n-C14:0) (EC 3.1.3.27), no gene assigned.
- 2 Phosphatidylglycerol (didodecanoyl, n-C12:0) <-> Cardiolipin (tetradodecanoyl, n-C12:0) + Glycerol in the periplasm. Cardiolipin synthase (periplasmic, n-C12:0), no gene assigned.
- Cardiolipin (tetradodecanoyl, n-C12:0) + H2O -> H+ + 1,2-didodecanoyl-sn-glycerol 3-phosphate + Phosphatidylglycerol (didodecanoyl, n-C12:0) in the periplasm. Cardiolipin hydrolase (periplasm, n-C12:0), no gene assigned.
- H2O + 1,2-didodecanoyl-sn-glycerol 3-phosphate -> 1,2-Diacyl-sn-glycerol (didodecanoyl, n-C12:0) + Phosphate in the periplasm. Phosphatidate phosphatase (periplasmic, n-C12:0), no gene assigned.
- H2O + 1,2-didodecanoyl-sn-glycerol 3-phosphate -> 1-dodecanoyl-sn-glycerol 3-phosphate + Dodecanoate (n-C12:0) + H+ in the periplasm. Phospholipase A2 (phosphatidate, n-C12:0) (periplasm) (EC 3.1.1.4), no gene assigned.
- 1-dodecanoyl-sn-glycerol 3-phosphate + H2O -> Dodecanoate (n-C12:0) + Glycerol 3-phosphate + H+ in the periplasm. Lysophospholipase L1 (2-acylglycerophosphotidate, n-C12:0) (periplasm) (EC 3.1.1.5), encoded by WP_099092939.1.
- H2O + Phosphatidylglycerol (didodecanoyl, n-C12:0) -> 1-Acyl-sn-glycero-3-phosphoglycerol (n-C12:0) + Dodecanoate (n-C12:0) + H+ in the periplasm. Phospholipase A2 (phosphatidylglycerol, n-C12:0) (periplasm), no gene assigned.
- 1-Acyl-sn-glycero-3-phosphoglycerol (n-C12:0) + H2O -> Dodecanoate (n-C12:0) + Glycerophosphoglycerol + H+ in the periplasm. Lysophospholipase L1 (2-acylglycerophosphoglycerol, n-C12:0) (periplasm), encoded by WP_099092939.1.
- 2 Phosphatidylglycerol (dioctadecanoyl, n-C18:0) <-> Cardiolipin (tetraoctadecanoyl, n-C18:0) + Glycerol in the periplasm. Cardiolipin synthase (periplasmic, n-C18:0), no gene assigned.
- Cardiolipin (tetraoctadecanoyl, n-C18:0) + H2O -> H+ + 1,2-dioctadecanoyl-sn-glycerol 3-phosphate + Phosphatidylglycerol (dioctadecanoyl, n-C18:0) in the periplasm. Cardiolipin hydrolase (periplasm, n-C18:0), no gene assigned.
- H2O + 1,2-dioctadecanoyl-sn-glycerol 3-phosphate -> 1,2-Diacyl-sn-glycerol (dioctadecanoyl, n-C18:0) + Phosphate in the periplasm. Phosphatidate phosphatase (periplasmic, n-C18:0), no gene assigned.
- H2O + 1,2-dioctadecanoyl-sn-glycerol 3-phosphate -> 1-octadecanoyl-sn-glycerol 3-phosphate + H+ + Octadecanoate (n-C18:0) in the periplasm. Phospholipase A2 (phosphatidate, n-C18:0) (periplasm) (EC 3.1.1.4), no gene assigned.
- 1-octadecanoyl-sn-glycerol 3-phosphate + H2O -> Glycerol 3-phosphate + H+ + Octadecanoate (n-C18:0) in the periplasm. Lysophospholipase L1 (2-acylglycerophosphotidate, n-C18:0) (periplasm) (EC 3.1.1.5), encoded by WP_099092939.1.
- H2O + Phosphatidylglycerol (dioctadecanoyl, n-C18:0) -> 1-Acyl-sn-glycero-3-phosphoglycerol (n-C18:0) + H+ + Octadecanoate (n-C18:0) in the periplasm. Phospholipase A2 (phosphatidylglycerol, n-C18:0) (periplasm), no gene assigned.
- 1-Acyl-sn-glycero-3-phosphoglycerol (n-C18:0) + H2O -> Glycerophosphoglycerol + H+ + Octadecanoate (n-C18:0) in the periplasm. Lysophospholipase L1 (2-acylglycerophosphoglycerol, n-C18:0) (periplasm), encoded by WP_099092939.1.
- H2O + Phosphatidylglycerophosphate (ditetradecanoyl, n-C14:0) -> Phosphatidylglycerol (ditetradecanoyl, n-C14:0) + Phosphate in the periplasm. Phosphatidylglycerol phosphate phosphatase (periplasm, n-C14:0), no gene assigned.
- H2O + Phosphatidylglycerol (ditetradecanoyl, n-C14:0) -> 1-Acyl-sn-glycero-3-phosphoglycerol (n-C14:0) + H+ + Tetradecanoate (n-C14:0) in the periplasm. Phospholipase A2 (phosphatidylglycerol, n-C14:0) (periplasm), no gene assigned.
- 1-Acyl-sn-glycero-3-phosphoglycerol (n-C14:0) + H2O -> Glycerophosphoglycerol + H+ + Tetradecanoate (n-C14:0) in the periplasm. Lysophospholipase L1 (2-acylglycerophosphoglycerol, n-C14:0) (periplasm), encoded by WP_099092939.1.
- H2O + Phosphatidylglycerophosphate (dihexadecanoyl, n-C16:0) -> Phosphatidylglycerol (dihexadecanoyl, n-C16:0) + Phosphate in the periplasm. Phosphatidylglycerol phosphate phosphatase (periplasm, n-C16:0) (EC 3.1.3.27), no gene assigned.
- H2O + Phosphatidylglycerol (dihexadecanoyl, n-C16:0) -> 1-Acyl-sn-glycero-3-phosphoglycerol (n-C16:0) + H+ + Hexadecanoate (n-C16:0) in the periplasm. Phospholipase A2 (phosphatidylglycerol, n-C16:0) (periplasm), no gene assigned.
- 1-Acyl-sn-glycero-3-phosphoglycerol (n-C16:0) + H2O -> Glycerophosphoglycerol + H+ + Hexadecanoate (n-C16:0) in the periplasm. Lysophospholipase L1 (2-acylglycerophosphoglycerol, n-C16:0) (periplasm), encoded by WP_099092939.1.
- H2O + Phosphatidylglycerophosphate (dioctadecanoyl, n-C18:0) -> Phosphatidylglycerol (dioctadecanoyl, n-C18:0) + Phosphate in the periplasm. Phosphatidylglycerol phosphate phosphatase (periplasm, n-C18:0) (EC 3.1.3.27), no gene assigned.
- H2O + Phosphatidylglycerophosphate (dioctadec-11-enoyl, n-C18:1) -> Phosphatidylglycerol (dioctadec-11-enoyl, n-C18:1) + Phosphate in the periplasm. Phosphatidylglycerol phosphate phosphatase (periplasm, n-C18:1) (EC 3.1.3.27), no gene assigned.
- H2O + Phosphatidylglycerol (dioctadec-11-enoyl, n-C18:1) -> 1-Acyl-sn-glycero-3-phosphoglycerol (n-C18:1) + H+ + Octadecenoate (n-C18:1) in the periplasm. Phospholipase A2 (phosphatidylglycerol, n-C18:1) (periplasm), no gene assigned.
- 1-Acyl-sn-glycero-3-phosphoglycerol (n-C18:1) + H2O -> Glycerophosphoglycerol + H+ + Octadecenoate (n-C18:1) in the periplasm. Lysophospholipase L1 (2-acylglycerophosphoglycerol, n-C18:1) (periplasm), encoded by WP_099092939.1.
- H2O + Phosphatidylethanolamine (didodecanoyl, n-C12:0) -> 2-Acyl-sn-glycero-3-phosphoethanolamine (n-C12:0) + Dodecanoate (n-C12:0) + H+ in the periplasm. Phospholipase A1 (phosphatidylethanolamine, n-C12:0) (periplasm), no gene assigned.
- H2O + Phosphatidylglycerol (ditetradec-7-enoyl, n-C14:1) -> 2-Acyl-sn-glycero-3-phosphoglycerol (n-C14:1) + H+ + Tetradecenoate (n-C14:1) in the periplasm. Phospholipase A1 (phosphatidylglycerol, n-C14:1) (periplasm), no gene assigned.
- H2O + 1,2-ditetradecanoyl-sn-glycerol 3-phosphate -> 1-tetradecanoyl-sn-glycerol 3-phosphate + H+ + Tetradecanoate (n-C14:0) in the periplasm. Phospholipase A2 (phosphatidate, n-C14:0) (periplasm) (EC 3.1.1.4), no gene assigned.
- 1-tetradecanoyl-sn-glycerol 3-phosphate + H2O -> Glycerol 3-phosphate + H+ + Tetradecanoate (n-C14:0) in the periplasm. Lysophospholipase L1 (2-acylglycerophosphotidate, n-C14:0) (periplasm) (EC 3.1.1.5), encoded by WP_099092939.1.
- H2O + 1,2-ditetradec-7-enoyl-sn-glycerol 3-phosphate -> 1-tetradec-7-enoyl-sn-glycerol 3-phosphate + H+ + Tetradecenoate (n-C14:1) in the periplasm. Phospholipase A2 (phosphatidate, n-C14:1) (periplasm) (EC 3.1.1.4), no gene assigned.
- 1-tetradec-7-enoyl-sn-glycerol 3-phosphate + H2O -> Glycerol 3-phosphate + H+ + Tetradecenoate (n-C14:1) in the periplasm. Lysophospholipase L1 (2-acylglycerophosphotidate, n-C14:1) (periplasm) (EC 3.1.1.5), encoded by WP_099092939.1.
- H2O + 1,2-dihexadecanoyl-sn-glycerol 3-phosphate -> 1-hexadecanoyl-sn-glycerol 3-phosphate + H+ + Hexadecanoate (n-C16:0) in the periplasm. Phospholipase A2 (phosphatidate, n-C16:0) (periplasm) (EC 3.1.1.4), no gene assigned.
- 1-hexadecanoyl-sn-glycerol 3-phosphate + H2O -> Glycerol 3-phosphate + H+ + Hexadecanoate (n-C16:0) in the periplasm. Lysophospholipase L1 (2-acylglycerophosphotidate, n-C16:0) (periplasm) (EC 3.1.1.5), encoded by WP_099092939.1.
- H2O + 1,2-dihexadec-9-enoyl-sn-glycerol 3-phosphate -> 1-hexadec-9-enoyl-sn-glycerol 3-phosphate + H+ + Hexadecenoate (n-C16:1) in the periplasm. Phospholipase A2 (phosphatidate, n-C16:1) (periplasm), no gene assigned.
- 1-hexadec-9-enoyl-sn-glycerol 3-phosphate + H2O -> Glycerol 3-phosphate + H+ + Hexadecenoate (n-C16:1) in the periplasm. Lysophospholipase L1 (2-acylglycerophosphotidate, n-C16:1) (periplasm), encoded by WP_099092939.1.
- H2O + 1,2-dioctadec-11-enoyl-sn-glycerol 3-phosphate -> 1-octadec-11-enoyl-sn-glycerol 3-phosphate + H+ + Octadecenoate (n-C18:1) in the periplasm. Phospholipase A2 (phosphatidate, n-C18:1) (periplasm), no gene assigned.
- 1-octadec-11-enoyl-sn-glycerol 3-phosphate + H2O -> Glycerol 3-phosphate + H+ + Octadecenoate (n-C18:1) in the periplasm. Lysophospholipase L1 (2-acylglycerophosphotidate, n-C18:1) (periplasm), encoded by WP_099092939.1.
- H2O + Phosphatidylethanolamine (ditetradecanoyl, n-C14:0) -> 1-Acyl-sn-glycero-3-phosphoethanolamine (n-C14:0) + H+ + Tetradecanoate (n-C14:0) in the periplasm. Phospholipase A2 (phosphatidylethanolamine, n-C14:0) (periplasm), no gene assigned.
- 1-Acyl-sn-glycero-3-phosphoethanolamine (n-C14:0) + H2O -> Sn-Glycero-3-phosphoethanolamine + H+ + Tetradecanoate (n-C14:0) in the periplasm. Lysophospholipase L1 (2-acylglycerophosphoethanolamine, n-C14:0) (periplasm), encoded by WP_099092939.1.
- H2O + Phosphatidylethanolamine (ditetradec-7-enoyl, n-C14:1) -> 1-Acyl-sn-glycero-3-phosphoethanolamine (n-C14:1) + H+ + Tetradecenoate (n-C14:1) in the periplasm. Phospholipase A2 (phosphatidylethanolamine, n-C14:1) (periplasm), no gene assigned.
- 1-Acyl-sn-glycero-3-phosphoethanolamine (n-C14:1) + H2O -> Sn-Glycero-3-phosphoethanolamine + H+ + Tetradecenoate (n-C14:1) in the periplasm. Lysophospholipase L1 (2-acylglycerophosphoethanolamine, n-C14:1) (periplasm), encoded by WP_099092939.1.
- H2O + Phosphatidylethanolamine (dihexadecanoyl, n-C16:0) -> 1-Acyl-sn-glycero-3-phosphoethanolamine (n-C16:0) + H+ + Hexadecanoate (n-C16:0) in the periplasm. Phospholipase A2 (phosphatidylethanolamine, n-C16:0) (periplasm), no gene assigned.
- 1-Acyl-sn-glycero-3-phosphoethanolamine (n-C16:0) + H2O -> Sn-Glycero-3-phosphoethanolamine + H+ + Hexadecanoate (n-C16:0) in the periplasm. Lysophospholipase L1 (2-acylglycerophosphoethanolamine, n-C16:0) (periplasm), encoded by WP_099092939.1.
- H2O + Phosphatidylethanolamine (dihexadec-9enoyl, n-C16:1) -> 1-Acyl-sn-glycero-3-phosphoethanolamine (n-C16:1) + H+ + Hexadecenoate (n-C16:1) in the periplasm. Phospholipase A2 (phosphatidylethanolamine, n-C16:1) (periplasm), no gene assigned.
- 1-Acyl-sn-glycero-3-phosphoethanolamine (n-C16:1) + H2O -> Sn-Glycero-3-phosphoethanolamine + H+ + Hexadecenoate (n-C16:1) in the periplasm. Lysophospholipase L1 (2-acylglycerophosphoethanolamine, n-C16:1) (periplasm), encoded by WP_099092939.1.
- H2O + Phosphatidylethanolamine (dioctadecanoyl, n-C18:0) -> 1-Acyl-sn-glycero-3-phosphoethanolamine (n-C18:0) + H+ + Octadecanoate (n-C18:0) in the periplasm. Phospholipase A2 (phosphatidylethanolamine, n-C18:0) (periplasm), no gene assigned.
- 1-Acyl-sn-glycero-3-phosphoethanolamine (n-C18:0) + H2O -> Sn-Glycero-3-phosphoethanolamine + H+ + Octadecanoate (n-C18:0) in the periplasm. Lysophospholipase L1 (2-acylglycerophosphoethanolamine, n-C18:0) (periplasm), encoded by WP_099092939.1.
- H2O + Phosphatidylethanolamine (dioctadec-11-enoyl, n-C18:1) -> 1-Acyl-sn-glycero-3-phosphoethanolamine (n-C18:1) + H+ + Octadecenoate (n-C18:1) in the periplasm. Phospholipase A2 (phosphatidylethanolamine, n-C18:1) (periplasm), no gene assigned.
- 1-Acyl-sn-glycero-3-phosphoethanolamine (n-C18:1) + H2O -> Sn-Glycero-3-phosphoethanolamine + H+ + Octadecenoate (n-C18:1) in the periplasm. Lysophospholipase L1 (2-acylglycerophosphoethanolamine, n-C18:1) (periplasm), encoded by WP_099092939.1.
- H2O + Phosphatidylglycerol (dihexadec-9-enoyl, n-C16:1) -> 1-Acyl-sn-glycero-3-phosphoglycerol (n-C16:1) + H+ + Hexadecenoate (n-C16:1) in the periplasm. Phospholipase A2 (phosphatidylglycerol, n-C16:1) (periplasm), no gene assigned.
- 1-Acyl-sn-glycero-3-phosphoglycerol (n-C16:1) + H2O -> Glycerophosphoglycerol + H+ + Hexadecenoate (n-C16:1) in the periplasm. Lysophospholipase L1 (2-acylglycerophosphoglycerol, n-C16:1) (periplasm), encoded by WP_099092939.1.